Galactose metabolism in Basidiobolus meristosporus CBS 931.73

Class: Carbohydrate metabolism. Proteins placed by automatic annotation (unreviewed entries).

Member: galactokinase (EC 2.7.1.6). Genes: K493DRAFT_293964 (A0A1Y1WTP9), K493DRAFT_97511 (A0A1Y1X3Z1), K493DRAFT_308299 (A0A1Y1X3Z4), K493DRAFT_341963 (A0A1Y1XE52)
  alpha-D-galactose + ATP = alpha-D-galactose 1-phosphate + ADP + H(+) [RHEA:13553]
Member: UDP-glucose--hexose-1-phosphate uridylyltransferase (EC 2.7.7.12). Genes: K493DRAFT_190451 (A0A1Y1X7B3)
  alpha-D-galactose 1-phosphate + UDP-alpha-D-glucose = alpha-D-glucose 1-phosphate + UDP-alpha-D-galactose [RHEA:13989]
Member: UDP-glucose 4-epimerase (EC 5.1.3.2). Genes: K493DRAFT_253531 (A0A1Y1VRB4), K493DRAFT_313938 (A0A1Y1WT96), K493DRAFT_320864 (A0A1Y1X4F8), K493DRAFT_407782 (A0A1Y1YAM4), K493DRAFT_8323 (A0A1Y1YJM5)
  UDP-alpha-D-glucose = UDP-alpha-D-galactose [RHEA:22168]
